IMP biosynthesis via de novo pathway in Mesobacillus boroniphilus JCM 21738

Class: Purine metabolism. Proteins placed by automatic annotation (unreviewed entries).

Sub-pathway: N(1)-(5-phospho-D-ribosyl)glycinamide from 5-phospho-alpha-D-ribose 1-diphosphate
Step 1 of 2: amidophosphoribosyltransferase (EC 2.4.2.14). Genes: purF (JCM21738_3503, W4RSH1)
  5-phospho-beta-D-ribosylamine + L-glutamate + diphosphate = 5-phospho-alpha-D-ribose 1-diphosphate + L-glutamine + H2O [RHEA:14905]
Step 2 of 2: phosphoribosylamine--glycine ligase (EC 6.3.4.13). Genes: purD (JCM21738_3508, W4RSH5)
  5-phospho-beta-D-ribosylamine + glycine + ATP = N(1)-(5-phospho-beta-D-ribosyl)glycinamide + ADP + phosphate + H(+) [RHEA:17453]

Sub-pathway: N(2)-formyl-N(1)-(5-phospho-D-ribosyl)glycinamide from N(1)-(5-phospho-D-ribosyl)glycinamide (10-formyl THF route)
Step 1 of 1: phosphoribosylglycinamide formyltransferase 1 (EC 2.1.2.2). Genes: purN (JCM21738_3505, W4RQL0)
  N(1)-(5-phospho-beta-D-ribosyl)glycinamide + (6R)-10-formyltetrahydrofolate = N(2)-formyl-N(1)-(5-phospho-beta-D-ribosyl)glycinamide + (6S)-5,6,7,8-tetrahydrofolate + H(+) [RHEA:15053]

Sub-pathway: 5-amino-1-(5-phospho-D-ribosyl)imidazole from N(2)-formyl-N(1)-(5-phospho-D-ribosyl)glycinamide
Step 1 of 2: phosphoribosylformylglycinamidine synthase (EC 6.3.5.3). Genes: purL (JCM21738_3500, W4RQK6), purS (JCM21738_3497, W4RRU4)
  N(2)-formyl-N(1)-(5-phospho-beta-D-ribosyl)glycinamide + L-glutamine + ATP + H2O = 2-formamido-N(1)-(5-O-phospho-beta-D-ribosyl)acetamidine + L-glutamate + ADP + phosphate + H(+) [RHEA:17129]
Step 1 of 2: phosphoribosylformylglycinamidine synthase (EC 6.3.5.3); glutaminase (EC 3.5.1.2). Genes: purQ (JCM21738_3498, W4RSG6)
  N(2)-formyl-N(1)-(5-phospho-beta-D-ribosyl)glycinamide + L-glutamine + ATP + H2O = 2-formamido-N(1)-(5-O-phospho-beta-D-ribosyl)acetamidine + L-glutamate + ADP + phosphate + H(+) [RHEA:17129]
  L-glutamine + H2O = L-glutamate + NH4(+) [RHEA:15889]
Step 2 of 2: phosphoribosylformylglycinamidine cyclo-ligase (EC 6.3.3.1). Genes: purM (JCM21738_3504, W4RQ77)
  2-formamido-N(1)-(5-O-phospho-beta-D-ribosyl)acetamidine + ATP = 5-amino-1-(5-phospho-beta-D-ribosyl)imidazole + ADP + phosphate + H(+) [RHEA:23032]

Sub-pathway: 5-amino-1-(5-phospho-D-ribosyl)imidazole-4-carboxylate from 5-amino-1-(5-phospho-D-ribosyl)imidazole (N5-CAIR route)
Step 1 of 2: 5-(carboxyamino)imidazole ribonucleotide synthase (EC 6.3.4.18). Genes: purK (JCM21738_3493, W4RSG1)
  5-amino-1-(5-phospho-beta-D-ribosyl)imidazole + hydrogencarbonate + ATP = 5-carboxyamino-1-(5-phospho-D-ribosyl)imidazole + ADP + phosphate + 2 H(+) [RHEA:19317]
Step 2 of 2: 5-(carboxyamino)imidazole ribonucleotide mutase (EC 5.4.99.18). Genes: purE (JCM21738_3492, W4RRU0)
  5-carboxyamino-1-(5-phospho-D-ribosyl)imidazole + H(+) = 5-amino-1-(5-phospho-D-ribosyl)imidazole-4-carboxylate [RHEA:13193]

Sub-pathway: 5-amino-1-(5-phospho-D-ribosyl)imidazole-4-carboxamide from 5-amino-1-(5-phospho-D-ribosyl)imidazole-4-carboxylate
Step 1 of 2: phosphoribosylaminoimidazolesuccinocarboxamide synthase (EC 6.3.2.6). Genes: purC (JCM21738_3496, W4RR43)
  5-amino-1-(5-phospho-D-ribosyl)imidazole-4-carboxylate + L-aspartate + ATP = (2S)-2-[5-amino-1-(5-phospho-beta-D-ribosyl)imidazole-4-carboxamido]succinate + ADP + phosphate + 2 H(+) [RHEA:22628]
Step 2 of 2: adenylosuccinate lyase (EC 4.3.2.2). Genes: JCM21738_3494 (W4RQ66)
  (2S)-2-[5-amino-1-(5-phospho-beta-D-ribosyl)imidazole-4-carboxamido]succinate = 5-amino-1-(5-phospho-beta-D-ribosyl)imidazole-4-carboxamide + fumarate [RHEA:23920]
  N(6)-(1,2-dicarboxyethyl)-AMP = fumarate + AMP [RHEA:16853]

Not placed at a step:
Other members. Genes: JCM21738_3506 (W4RR48)
